Pathway: Homologous recombination - Rhodoluna lacicola
KEGG pathway rla03440
Organism: Rhodoluna lacicola (Prokaryotes > Bacteria > Actinomycetota > Rhodoluna)
The steps and any description are KEGG's general ones. This genome's genes are matched to them by orthology.
Class: Genetic Information Processing > Replication and repair

Homologous recombination (HR) is essential for the accurate repair of DNA double-strand breaks (DSBs), potentially lethal lesions. HR takes place in the late S-G2 phase of the cell cycle and involves the generation of a single-stranded region of DNA, followed by strand invasion, formation of a Holliday junction, DNA synthesis using the intact strand as a template, branch migration and resolution. It is investigated that RecA/Rad51 family proteins play a central role. The breast cancer susceptibility protein Brca2 and the RecQ helicase BLM (Bloom syndrome mutated) are tumor suppressors that maintain genome integrity, at least in part, through HR.

Genes:
  Rhola_00005640: Single-stranded DNA-binding protein [K03111]
  Rhola_00013910: Single-stranded DNA-binding protein [K03111]
  Rhola_00000030: recF protein [K03629]
  Rhola_00006250: DNA repair protein RecO [K03584]
  Rhola_00003120: recombination protein RecR [K06187]
  Rhola_00004770: protein RecA [K03553]
  Rhola_00007150: Holliday junction resolvasome, DNA-binding subunit [K03550]
  Rhola_00007160: Holliday junction DNA helicase, RuvB subunit [K03551; EC 5.6.2.4]
  Rhola_00007140: crossover junction endodeoxyribonuclease RuvC [K01159; EC 3.1.21.10]
  Rhola_00009110: RecG-like helicase [K03655; EC 5.6.2.4]
  Rhola_00008490: DNA-directed DNA polymerase III (polc) [K02337; EC 2.7.7.7]
  Rhola_00000020: DNA polymerase III, beta subunit [K02338; EC 2.7.7.7]
  Rhola_00003110: DNA polymerase III, subunit gamma and tau [K02343; EC 2.7.7.7]
  Rhola_00006100: DNA polymerase III, delta subunit [K02340; EC 2.7.7.7]
  Rhola_00003280: DNA polymerase III, gamma/tau subunits [K02341; EC 2.7.7.7]
  Rhola_00009790: DNA polymerase III, epsilon subunit-related 3'-5' exonuclease [K02342; EC 2.7.7.7]
  Rhola_00008070: DNA polymerase III, epsilon subunit-related 3'-5' exonuclease [K02342; EC 2.7.7.7]
  Rhola_00007470: Primosomal protein N' (replication factor Y) - superfamily II helicase [K04066; EC 5.6.2.4]
